D-glucarate degradation in Rouxiella aceris

Class: Carbohydrate acid metabolism. Proteins placed by automatic annotation (unreviewed entries).

Sub-pathway: 2,5-dioxopentanoate from D-glucarate
Step 1 of 2: glucarate dehydratase (EC 4.2.1.40). Genes: gudD (GW590_13230, A0A848MLQ1)
  D-glucarate = 5-dehydro-4-deoxy-D-glucarate + H2O [RHEA:14573]
